IMP biosynthesis via de novo pathway in Pseudogulbenkiania subflava DSM 22618

Class: Purine metabolism. Proteins placed by automatic annotation (unreviewed entries).

Sub-pathway: IMP from 5-formamido-1-(5-phospho-D-ribosyl)imidazole-4-carboxamide
Step 1 of 1: IMP cyclohydrolase (EC 3.5.4.10); phosphoribosylaminoimidazolecarboxamide formyltransferase (EC 2.1.2.3). Genes: purH (SAMN02745746_02717, A0A1Y6C0F6)
  IMP + H2O = 5-formamido-1-(5-phospho-D-ribosyl)imidazole-4-carboxamide [RHEA:18445]
  (6R)-10-formyltetrahydrofolate + 5-amino-1-(5-phospho-beta-D-ribosyl)imidazole-4-carboxamide = 5-formamido-1-(5-phospho-D-ribosyl)imidazole-4-carboxamide + (6S)-5,6,7,8-tetrahydrofolate [RHEA:22192]

Sub-pathway: N(1)-(5-phospho-D-ribosyl)glycinamide from 5-phospho-alpha-D-ribose 1-diphosphate
Step 1 of 2: amidophosphoribosyltransferase (EC 2.4.2.14). Genes: purF (SAMN02745746_02960, A0A1Y6C1C1)
  5-phospho-beta-D-ribosylamine + L-glutamate + diphosphate = 5-phospho-alpha-D-ribose 1-diphosphate + L-glutamine + H2O [RHEA:14905]
Step 2 of 2: phosphoribosylamine--glycine ligase (EC 6.3.4.13). Genes: purD (SAMN02745746_02715, A0A1Y6C3J1)
  5-phospho-beta-D-ribosylamine + glycine + ATP = N(1)-(5-phospho-beta-D-ribosyl)glycinamide + ADP + phosphate + H(+) [RHEA:17453]

Sub-pathway: N(2)-formyl-N(1)-(5-phospho-D-ribosyl)glycinamide from N(1)-(5-phospho-D-ribosyl)glycinamide (10-formyl THF route)
Step 1 of 1: phosphoribosylglycinamide formyltransferase 1 (EC 2.1.2.2). Genes: purN (SAMN02745746_00491, A0A1Y6B8D5)
  N(1)-(5-phospho-beta-D-ribosyl)glycinamide + (6R)-10-formyltetrahydrofolate = N(2)-formyl-N(1)-(5-phospho-beta-D-ribosyl)glycinamide + (6S)-5,6,7,8-tetrahydrofolate + H(+) [RHEA:15053]

Sub-pathway: 5-amino-1-(5-phospho-D-ribosyl)imidazole from N(2)-formyl-N(1)-(5-phospho-D-ribosyl)glycinamide
Step 1 of 2: phosphoribosylformylglycinamidine synthase (EC 6.3.5.3). Genes: purL (SAMN02745746_01979, A0A1Y6BUZ8)
  N(2)-formyl-N(1)-(5-phospho-beta-D-ribosyl)glycinamide + L-glutamine + ATP + H2O = 2-formamido-N(1)-(5-O-phospho-beta-D-ribosyl)acetamidine + L-glutamate + ADP + phosphate + H(+) [RHEA:17129]
Step 2 of 2: phosphoribosylformylglycinamidine cyclo-ligase (EC 6.3.3.1). Genes: purM (SAMN02745746_00492, A0A1Y6B8C0)
  2-formamido-N(1)-(5-O-phospho-beta-D-ribosyl)acetamidine + ATP = 5-amino-1-(5-phospho-beta-D-ribosyl)imidazole + ADP + phosphate + H(+) [RHEA:23032]

Sub-pathway: 5-amino-1-(5-phospho-D-ribosyl)imidazole-4-carboxylate from 5-amino-1-(5-phospho-D-ribosyl)imidazole (N5-CAIR route)
Step 1 of 2: 5-(carboxyamino)imidazole ribonucleotide synthase (EC 6.3.4.18). Genes: purK (SAMN02745746_00078, A0A1Y6B9W0)
  5-amino-1-(5-phospho-beta-D-ribosyl)imidazole + hydrogencarbonate + ATP = 5-carboxyamino-1-(5-phospho-D-ribosyl)imidazole + ADP + phosphate + 2 H(+) [RHEA:19317]
Step 2 of 2: 5-(carboxyamino)imidazole ribonucleotide mutase (EC 5.4.99.18). Genes: purE (SAMN02745746_00079, A0A1Y6B9Y4)
  5-carboxyamino-1-(5-phospho-D-ribosyl)imidazole + H(+) = 5-amino-1-(5-phospho-D-ribosyl)imidazole-4-carboxylate [RHEA:13193]

Sub-pathway: 5-amino-1-(5-phospho-D-ribosyl)imidazole-4-carboxamide from 5-amino-1-(5-phospho-D-ribosyl)imidazole-4-carboxylate
Step 1 of 2: phosphoribosylaminoimidazolesuccinocarboxamide synthase (EC 6.3.2.6). Genes: purC (SAMN02745746_00077, A0A1Y6B7E6)
  5-amino-1-(5-phospho-D-ribosyl)imidazole-4-carboxylate + L-aspartate + ATP = (2S)-2-[5-amino-1-(5-phospho-beta-D-ribosyl)imidazole-4-carboxamido]succinate + ADP + phosphate + 2 H(+) [RHEA:22628]
Step 2 of 2: adenylosuccinate lyase (EC 4.3.2.2). Genes: SAMN02745746_03933 (A0A1Y6CCZ5)
  (2S)-2-[5-amino-1-(5-phospho-beta-D-ribosyl)imidazole-4-carboxamido]succinate = 5-amino-1-(5-phospho-beta-D-ribosyl)imidazole-4-carboxamide + fumarate [RHEA:23920]
  N(6)-(1,2-dicarboxyethyl)-AMP = fumarate + AMP [RHEA:16853]

Sub-pathway: formate from 10-formyl-5,6,7,8-tetrahydrofolate
Step 1 of 1: formyltetrahydrofolate deformylase (EC 3.5.1.10). Genes: purU (SAMN02745746_02305, A0A1Y6BT43), purU (SAMN02745746_02092, A0A1Y6BTJ0)
  (6R)-10-formyltetrahydrofolate + H2O = (6S)-5,6,7,8-tetrahydrofolate + formate + H(+) [RHEA:19833]
